CTP biosynthesis via salvage pathway in Brenneria goodwinii

Class: Pyrimidine metabolism. Proteins placed by automatic annotation (unreviewed entries).

Sub-pathway: CTP from cytidine
Step 1 of 3: uridine/cytidine kinase (EC 2.7.1.48). Genes: udk (BN1221_00048c, A0A0G4JP08)
  cytidine + ATP = CMP + ADP + H(+) [RHEA:24674]
  uridine + ATP = UMP + ADP + H(+) [RHEA:16825]
